One subsystem of AGORA2 Klebsiella oxytoca CAV1374, a genome-scale metabolic model of Klebsiella oxytoca CAV1374, version 2.01: 48 reactions and 27 genes.
Reactions are grouped by the subsystem they have in other AGORA2 strains.

reaction | equation | compartment | EC | gene rule | PMID
Ethanolamine ammonia-lyase | Ethanolamine -> Acetaldehyde + Ammonium | cytoplasm | 4.3.1.7 | Klebsiella_oxytoca_CAV1374__.RAST.CDS.2030 or Klebsiella_oxytoca_CAV1374__.RAST.CDS.5226 or Klebsiella_oxytoca_CAV1374__.RAST.CDS.2031 or Klebsiella_oxytoca_CAV1374__.RAST.CDS.5227 | -
glucosamine-1-phosphate N-acetyltransferase | Acetyl-CoA + D-Glucosamine 1-phosphate -> N-Acetyl-D-glucosamine 1-phosphate + Coenzyme A + proton | cytoplasm | 2.3.1.157 | Klebsiella_oxytoca_CAV1374__.RAST.CDS.362 and Klebsiella_oxytoca_CAV1374__.RAST.CDS.362 | -
glutamine synthetase (uaaAgld) | ATP + Ammonium + Undecaprenyl-diphospho-N-acetylmuramoyl-(N-acetylglucosamine)-L-alanyl-D-glutamyl-L-lysyl-D-alanyl-D-alanine -> ADP + proton + hydrogenphosphate + Undecaprenyl-diphospho-N-acetylmuramoyl-(N-acetylglucosamine)-L-alanyl-D-glutaminyl-L-lysyl-D-alanyl-D-alanine | cytoplasm | 6.3.1.2 | Klebsiella_oxytoca_CAV1374__.RAST.CDS.319 | -
3-hydroxybutyryl-CoA dehydrogenase | 3-hydroxyadipyl-CoA + Nicotinamide adenine dinucleotide -> 2 proton + Nicotinamide adenine dinucleotide - reduced + 3-Oxoadipyl-CoA | cytoplasm | 1.1.1.157 | - | -
Hexadecanoyl(palmitoyl)-glycerol-3-phosphate O-acyltransferase | Glycerol 3-phosphate + fa6coa,Iso-C16:0 CoA Isohexadecanoyl-CoA <-> 1-hexadecanoyl-sn-glycerol 3-phosphate + Coenzyme A | cytoplasm | - | Klebsiella_oxytoca_CAV1374__.RAST.CDS.8 or (Klebsiella_oxytoca_CAV1374__.RAST.CDS.4130 and Klebsiella_oxytoca_CAV1374__.RAST.CDS.1111) | -
phosphoglucosamine mutase | D-Glucosamine 1-phosphate <-> D-Glucosamine 6-phosphate | cytoplasm | 5.4.2.10 | Klebsiella_oxytoca_CAV1374__.RAST.CDS.986 | -
Polyglycerol-phosphate alpha-glucosyltransferase | Prenol-45n teichoic acid + 45 UDPglucose <-> 45 proton + Prenol-45n teichoic acid-glucose substituted + 45 UDP | cytoplasm | - | Klebsiella_oxytoca_CAV1374__.RAST.CDS.2369 or Klebsiella_oxytoca_CAV1374__.RAST.CDS.4342 | -
Teichoic acid glucose substituted export | Peptidoglycan polymer (n-1 subunits) + Prenol-45n teichoic acid-glucose substituted <-> glycerol teichoic acid (n=45), linked, glucose substituted + Undecaprenyl phosphate | cytoplasm | - | Klebsiella_oxytoca_CAV1374__.RAST.CDS.2391 and unknown gene | -
UDP-N-acetylglucosamine:undecaprenylphosphate N-acetylglucosamine -1-phosphate transferase | UDP-N-acetyl-alpha-D-glucosamine(2-) + Undecaprenyl phosphate -> UMP + Undecaprenyl diphospho N-acetyl-glucosamine | cytoplasm | 2.7.8.33 | Klebsiella_oxytoca_CAV1374__.RAST.CDS.180 | -
phospho-N-acetylmuramoyl-pentapeptide-transferase (gamma-glutamate) | UDP-N-acetylmuramoyl-L-alanyl-gamma-D-glutamyl-L-lysyl-D-alanyl-D-alanine + Undecaprenyl phosphate -> Undecaprenyl-diphospho-N-acetylmuramoyl-L-alanyl-gamma-D-glutamyl-L-lysyl-D-alanyl-D-alanine + UMP | cytoplasm | 2.7.8.13 | Klebsiella_oxytoca_CAV1374__.RAST.CDS.5534 | -
UDP-N-acetylglucosamine-N-acetylmuramyl-(pentapeptide)pyrophosphoryl-undecaprenol N-acetylglucosamine transferase | Undecaprenyl-diphospho-N-acetylmuramoyl-L-alanyl-gamma-D-glutamyl-L-lysyl-D-alanyl-D-alanine + UDP-N-acetyl-alpha-D-glucosamine(2-) -> proton + Undecaprenyl-diphospho-N-acetylmuramoyl-(N-acetylglucosamine)-L-alanyl-gamma-D-glutamyl-L-lysyl-D-alanyl-D-alanine + UDP | cytoplasm | 2.4.1.227 | Klebsiella_oxytoca_CAV1374__.RAST.CDS.5531 | -
glutamine synthetase (uaaGgla) | ATP + Ammonium + Undecaprenyl-diphospho-N-acetylmuramoyl-(N-acetylglucosamine)-L-alanyl-gamma-D-glutamyl-L-lysyl-D-alanyl-D-alanine -> ADP + proton + hydrogenphosphate + Undecaprenyl-diphospho-N-acetylmuramoyl-(N-acetylglucosamine)-L-alanyl-D-isoglutaminyl-L-lysyl-D-alanyl-D-alanine | cytoplasm | 6.3.1.2 | Klebsiella_oxytoca_CAV1374__.RAST.CDS.319 | -
phospho-N-acetylmuramoyl-pentapeptide-transferase (meso-2,6-diaminopimelate) | Undecaprenyl phosphate + UDP-N-acetylmuramoyl-L-alanyl-D-glutamyl-meso-2,6-diaminopimeloyl-D-alanyl-D-alanine -> Undecaprenyl-diphospho-N-acetylmuramoyl-L-alanyl-D-glutamyl-meso-2,6-diaminopimeloyl-D-alanyl-D-alanine + UMP | cytoplasm | 2.7.8.13 | Klebsiella_oxytoca_CAV1374__.RAST.CDS.5534 | -
UDP-N-acetylglucosamine-N-acetylmuramyl-(pentapeptide)pyrophosphoryl-undecaprenol N-acetylglucosamine transferase | UDP-N-acetyl-alpha-D-glucosamine(2-) + Undecaprenyl-diphospho-N-acetylmuramoyl-L-alanyl-D-glutamyl-meso-2,6-diaminopimeloyl-D-alanyl-D-alanine -> proton + Undecaprenyl-diphospho-N-acetylmuramoyl-(N-acetylglucosamine)-L-ala-D-glu-meso-2,6-diaminopimeloyl-D-ala-D-ala + UDP | cytoplasm | 2.4.1.227 | Klebsiella_oxytoca_CAV1374__.RAST.CDS.5531 | -
glutamine synthetase (uaagmda) | ATP + Ammonium + Undecaprenyl-diphospho-N-acetylmuramoyl-(N-acetylglucosamine)-L-ala-D-glu-meso-2,6-diaminopimeloyl-D-ala-D-ala -> ADP + proton + hydrogenphosphate + Undecaprenyl-diphospho-N-acetylmuramoyl-(N-acetylglucosamine)-L-alanyl-D-glutaminyl-meso-2,6-diaminopimeloyl-D-alanyl-D-alanine | cytoplasm | 6.3.1.2 | Klebsiella_oxytoca_CAV1374__.RAST.CDS.319 | -
Peptidoglycan subunit synthesis | Peptidoglycan polymer (n-1 subunits) + proton + Undecaprenyl-diphospho-N-acetylmuramoyl-(N-acetylglucosamine)-L-ala-D-glu-meso-2,6-diaminopimeloyl-D-ala-D-ala -> Peptidoglycan polymer (n subunits) + Carbon dioxide + Undecaprenyl diphosphate | cytoplasm | - | Klebsiella_oxytoca_CAV1374__.RAST.CDS.789 or Klebsiella_oxytoca_CAV1374__.RAST.CDS.5446 | -
undecaprenyl-diphosphatase | Water + Undecaprenyl diphosphate -> proton + hydrogenphosphate + Undecaprenyl phosphate | cytoplasm | 3.6.1.27 | Klebsiella_oxytoca_CAV1374__.RAST.CDS.1113 | -
Teichoic acid D-alanine substituted export | Peptidoglycan polymer (n-1 subunits) + Prenol-45n teichoic acid-alanine substituted <-> glycerol teichoic acid (n=45), linked, D-ala substituted + Undecaprenyl phosphate | cytoplasm | - | Klebsiella_oxytoca_CAV1374__.RAST.CDS.2391 and unknown gene | -
Teichoic acid unsubstituted export | Peptidoglycan polymer (n-1 subunits) + Prenol-45n teichoic acid <-> glycerol teichoic acid (n=45), linked, unsubstituted + Undecaprenyl phosphate | cytoplasm | - | Klebsiella_oxytoca_CAV1374__.RAST.CDS.2391 and unknown gene | -
Stearoyl-glycerol-3-phosphate O-acyltransferase | Glycerol 3-phosphate + Stearoyl-CoA (n-C18:0CoA) -> 1-octadecanoyl-sn-glycerol 3-phosphate + Coenzyme A | cytoplasm | - | Klebsiella_oxytoca_CAV1374__.RAST.CDS.8 or (Klebsiella_oxytoca_CAV1374__.RAST.CDS.1111 and Klebsiella_oxytoca_CAV1374__.RAST.CDS.4130) | -
Tetradecanoyl-CoA(myristoyl)-glycerol-3-phosphate O-acyltransferase | Glycerol 3-phosphate + Tetradecanoyl-CoA (n-C14:0CoA) <-> 1-tetradecanoyl-sn-glycerol 3-phosphate + Coenzyme A | cytoplasm | - | Klebsiella_oxytoca_CAV1374__.RAST.CDS.8 or (Klebsiella_oxytoca_CAV1374__.RAST.CDS.4130 and Klebsiella_oxytoca_CAV1374__.RAST.CDS.1111) | -
dTDP-4-amino-4,6-dideoxy-D-glucose transaminase | dTDP-4-dehydro-6-deoxy-alpha-D-glucose(2-) + L-glutamate -> 2-Oxoglutarate + dTDP-4-amino-4,6-dideoxy-D-galactose | cytoplasm | 2.6.1.59 | Klebsiella_oxytoca_CAV1374__.RAST.CDS.173 | -
dTDP-4-amino-4,6-dideoxy-D-glucose acetyltransferase | Acetyl-CoA + dTDP-4-amino-4,6-dideoxy-D-galactose -> Coenzyme A + dTDP-4-acetamido-4,6-dideoxy-D-galactose + proton | cytoplasm | 2.3.1.210 | Klebsiella_oxytoca_CAV1374__.RAST.CDS.174 | -
DTDP-4-Dehydrorhamnose 3, 5-Epimerase | dTDP-4-dehydro-6-deoxy-alpha-D-glucose(2-) -> dTDP-4-dehydro-6-deoxy-L-mannose(2-) | cytoplasm | 5.1.3.13 | Klebsiella_oxytoca_CAV1374__.RAST.CDS.2383 | -
Myristoyl-lipoteichoic acid synthesis n=24 linked glucose substituted | Myristoyllipoteichoic acid (n=24), linked, unsubstituted + 24 UDPglucose <-> 24 proton + Myristoyllipoteichoic acid (n=24), linked, glucose substituted + 24 UDP | cytoplasm | - | Klebsiella_oxytoca_CAV1374__.RAST.CDS.4342 or Klebsiella_oxytoca_CAV1374__.RAST.CDS.2369 | -
Palmitoyl-lipoteichoic acid synthesis n=24 linked glucose substituted | Palmitoyllipoteichoic acid (n=24), linked, unsubstituted + 24 UDPglucose <-> 24 proton + Palmitoyllipoteichoic acid (n=24), linked, glucose substituted + 24 UDP | cytoplasm | - | Klebsiella_oxytoca_CAV1374__.RAST.CDS.4342 or Klebsiella_oxytoca_CAV1374__.RAST.CDS.2369 | -
Stearoyl-lipoteichoic acsd synthesis n=24 linked glucose substituted | Stearoyllipoteichoic acid (n=24), linked, unsubstituted + 24 UDPglucose <-> 24 proton + Stearoyllipoteichoic acid (n=24), linked, glucose substituted + 24 UDP | cytoplasm | - | Klebsiella_oxytoca_CAV1374__.RAST.CDS.2369 or Klebsiella_oxytoca_CAV1374__.RAST.CDS.4342 | -
Anteisopentadecanoyl-lipoteichoic acid synthesis n=24 linked glucose substituted | Anteisopentadecanoyllipoteichoic acid (n=24), linked, unsubstituted + 24 UDPglucose <-> Anteisopentadecanoyllipoteichoic acid (n=24), linked, glucose substituted + 24 proton + 24 UDP | cytoplasm | - | Klebsiella_oxytoca_CAV1374__.RAST.CDS.2369 or Klebsiella_oxytoca_CAV1374__.RAST.CDS.4342 | -
Anteisoheptadecanoyl-lipoteichoic acid synthesis n=24 linked glucose substituted | Anteisoheptadecanoyllipoteichoic acid (n=24), linked, unsubstituted + 24 UDPglucose <-> Anteisoheptadecanoyllipoteichoic acid (n=24), linked, glucose substituted + 24 proton + 24 UDP | cytoplasm | - | Klebsiella_oxytoca_CAV1374__.RAST.CDS.2369 or Klebsiella_oxytoca_CAV1374__.RAST.CDS.4342 | -
Isotetradecanoyl-lipoteichoic acid synthesis n=24 linked glucose substituted | Isotetradecanoyllipoteichoic acid (n=24), linked, unsubstituted + 24 UDPglucose <-> 24 proton + Isotetradecanoyllipoteichoic acid (n=24), linked, glucose substituted + 24 UDP | cytoplasm | - | Klebsiella_oxytoca_CAV1374__.RAST.CDS.2369 or Klebsiella_oxytoca_CAV1374__.RAST.CDS.4342 | -
Isopentadecanoyl-lipoteichoic acid synthesis n=24 linked glucose substituted | Isopentadecanoyllipoteichoic acid (n=24), linked, unsubstituted + 24 UDPglucose <-> 24 proton + Isopentadecanoyllipoteichoic acid (n=24), linked, glucose substituted + 24 UDP | cytoplasm | - | Klebsiella_oxytoca_CAV1374__.RAST.CDS.2369 or Klebsiella_oxytoca_CAV1374__.RAST.CDS.4342 | -
Isohexadecanoyl-lipoteichoic acid synthesis n=24 linked glucose substituted | Isohexadecanoyllipoteichoic acid (n=24), linked, unsubstituted + 24 UDPglucose <-> 24 proton + Isohexadecanoyllipoteichoic acid (n=24), linked, glucose substituted + 24 UDP | cytoplasm | - | Klebsiella_oxytoca_CAV1374__.RAST.CDS.4342 or Klebsiella_oxytoca_CAV1374__.RAST.CDS.2369 | -
Isoheptadecanoyl-lipoteichoic acid synthesis n=24 linked glucose substituted | Isoheptadecanoyllipoteichoic acid (n=24), linked, unsubstituted + 24 UDPglucose <-> 24 proton + Isoheptadecanoyllipoteichoic acid (n=24), linked, glucose substituted + 24 UDP | cytoplasm | - | Klebsiella_oxytoca_CAV1374__.RAST.CDS.2369 or Klebsiella_oxytoca_CAV1374__.RAST.CDS.4342 | -
myristoyl-lipoteichoic acid synthesis (n=24), linked, N-acetylglucosamine substituted | Myristoyllipoteichoic acid (n=24), linked, unsubstituted + 24 UDP-N-acetyl-alpha-D-glucosamine(2-) <-> 24 proton + Myristoyllipoteichoic acid (n=24), linked, N-acetyl-D-glucosamine + 24 UDP | cytoplasm | 2.7.8.- | Klebsiella_oxytoca_CAV1374__.RAST.CDS.180 | -
palmitoyl-lipoteichoic acid synthesis (n=24), linked, N-acetylglucosamine substituted | Palmitoyllipoteichoic acid (n=24), linked, unsubstituted + 24 UDP-N-acetyl-alpha-D-glucosamine(2-) <-> 24 proton + Palmitoyllipoteichoic acid (n=24), linked, N-acetyl-D-glucosamine + 24 UDP | cytoplasm | 2.7.8.- | Klebsiella_oxytoca_CAV1374__.RAST.CDS.180 | -
stearoyl-lipoteichoic acid synthesis (n=24), linked, N-acetylglucosamine substituted | Stearoyllipoteichoic acid (n=24), linked, unsubstituted + 24 UDP-N-acetyl-alpha-D-glucosamine(2-) <-> 24 proton + Stearoyllipoteichoic acid (n=24), linked, N-acetyl-D-glucosamine + 24 UDP | cytoplasm | 2.7.8.- | Klebsiella_oxytoca_CAV1374__.RAST.CDS.180 | -
anteisopentadecanoyl-lipoteichoic acid synthesis (n=24), linked, N-acetylglucosamine substituted | Anteisopentadecanoyllipoteichoic acid (n=24), linked, unsubstituted + 24 UDP-N-acetyl-alpha-D-glucosamine(2-) <-> Anteisopentadecanoyllipoteichoic acid (n=24), linked, N-acetyl-D-glucosamine + 24 proton + 24 UDP | cytoplasm | 2.7.8.- | Klebsiella_oxytoca_CAV1374__.RAST.CDS.180 | -
anteisoheptadecanoyl-lipoteichoic acid synthesis (n=24), linked, N-acetylglucosamine substituted | Anteisoheptadecanoyllipoteichoic acid (n=24), linked, unsubstituted + 24 UDP-N-acetyl-alpha-D-glucosamine(2-) <-> Anteisoheptadecanoyllipoteichoic acid (n=24), linked, N-acetyl-D-glucosamine + 24 proton + 24 UDP | cytoplasm | 2.7.8.- | Klebsiella_oxytoca_CAV1374__.RAST.CDS.180 | -
isotetradecanoyl-lipoteichoic acid synthesis (n=24), linked, N-acetylglucosamine substituted | Isotetradecanoyllipoteichoic acid (n=24), linked, unsubstituted + 24 UDP-N-acetyl-alpha-D-glucosamine(2-) <-> 24 proton + Isotetradecanoyllipoteichoic acid (n=24), linked, N-acetyl-D-glucosamine + 24 UDP | cytoplasm | 2.7.8.- | Klebsiella_oxytoca_CAV1374__.RAST.CDS.180 | -
isopentadecanoyl-lipoteichoic acid synthesis (n=24), linked, N-acetylglucosamine substituted | Isopentadecanoyllipoteichoic acid (n=24), linked, unsubstituted + 24 UDP-N-acetyl-alpha-D-glucosamine(2-) <-> 24 proton + Isopentadecanoyllipoteichoic acid (n=24), linked, N-acetyl-D-glucosamine + 24 UDP | cytoplasm | 2.7.8.- | Klebsiella_oxytoca_CAV1374__.RAST.CDS.180 | -
isohexadecanoyl-lipoteichoic acid synthesis (n=24), linked, N-acetylglucosamine substituted | Isohexadecanoyllipoteichoic acid (n=24), linked, unsubstituted + 24 UDP-N-acetyl-alpha-D-glucosamine(2-) <-> 24 proton + Isohexadecanoyllipoteichoic acid (n=24), linked, N-acetyl-D-glucosamine + 24 UDP | cytoplasm | 2.7.8.- | Klebsiella_oxytoca_CAV1374__.RAST.CDS.180 | -
isoheptadecanoyl-lipoteichoic acid synthesis (n=24), linked, N-acetylglucosamine substituted | Isoheptadecanoyllipoteichoic acid (n=24), linked, unsubstituted + 24 UDP-N-acetyl-alpha-D-glucosamine(2-) <-> 24 proton + Isoheptadecanoyllipoteichoic acid (n=24), linked, N-acetyl-D-glucosamine + 24 UDP | cytoplasm | 2.7.8.- | Klebsiella_oxytoca_CAV1374__.RAST.CDS.180 | -
UDP-N-acetylenolpyruvoylglucosamine reductase | proton + Nicotinamide adenine dinucleotide phosphate - reduced + UDP-N-acetyl-3-O-(1-carboxyvinyl)-D-glucosamine -> Nicotinamide adenine dinucleotide phosphate + UDP-N-acetylmuramate | cytoplasm | 1.1.1.158 | Klebsiella_oxytoca_CAV1374__.RAST.CDS.117 | -
UDP-N-acetylmuramoyl-L-alanine synthetase | L-alanine + ATP + UDP-N-acetylmuramate -> ADP + proton + hydrogenphosphate + UDP-N-acetylmuramoyl-L-alanine | cytoplasm | 6.3.2.8 | Klebsiella_oxytoca_CAV1374__.RAST.CDS.5530 | -
UDP-N-acetylmuramoyl-L-alanyl-D-glutamate synthetase | ATP + D-Glutamate + UDP-N-acetylmuramoyl-L-alanine -> ADP + proton + hydrogenphosphate + UDP-N-acetylmuramoyl-L-alanyl-D-glutamate | cytoplasm | 6.3.2.9 | Klebsiella_oxytoca_CAV1374__.RAST.CDS.5533 | -
UDP-N-acetylmuramoyl-L-alanyl-D-glutamyl-meso-2,6-diaminopimelate synthetase | meso-2,6-Diaminoheptanedioate + ATP + UDP-N-acetylmuramoyl-L-alanyl-D-glutamate -> ADP + proton + hydrogenphosphate + UDP-N-acetylmuramoyl-L-alanyl-D-gamma-glutamyl-meso-2,6-diaminopimelate | cytoplasm | 6.3.2.13 | Klebsiella_oxytoca_CAV1374__.RAST.CDS.5536 | -
UDP-N-acetylmuramoyl-L-alanyl-D-glutamyl-meso-2,6-diaminopimeloyl-D-alanyl-D-alanine synthetase | D-Alanyl-D-alanine + ATP + UDP-N-acetylmuramoyl-L-alanyl-D-gamma-glutamyl-meso-2,6-diaminopimelate -> ADP + proton + hydrogenphosphate + UDP-N-acetylmuramoyl-L-alanyl-D-glutamyl-meso-2,6-diaminopimeloyl-D-alanyl-D-alanine | cytoplasm | 6.3.2.15 | - | -
Undecaprenyl diphosphate synthase | Farnesyl diphosphate + 8 Isopentenyl diphosphate -> 8 Diphosphate + Undecaprenyl diphosphate | cytoplasm | 2.5.1.31 | Klebsiella_oxytoca_CAV1374__.RAST.CDS.5419 | -

Genes: Klebsiella_oxytoca_CAV1374__.RAST.CDS.180, Klebsiella_oxytoca_CAV1374__.RAST.CDS.2030, Klebsiella_oxytoca_CAV1374__.RAST.CDS.5226, Klebsiella_oxytoca_CAV1374__.RAST.CDS.2031, Klebsiella_oxytoca_CAV1374__.RAST.CDS.5227, Klebsiella_oxytoca_CAV1374__.RAST.CDS.362, Klebsiella_oxytoca_CAV1374__.RAST.CDS.319, Klebsiella_oxytoca_CAV1374__.RAST.CDS.8, Klebsiella_oxytoca_CAV1374__.RAST.CDS.4130, Klebsiella_oxytoca_CAV1374__.RAST.CDS.1111, Klebsiella_oxytoca_CAV1374__.RAST.CDS.5534, Klebsiella_oxytoca_CAV1374__.RAST.CDS.789, Klebsiella_oxytoca_CAV1374__.RAST.CDS.5446, Klebsiella_oxytoca_CAV1374__.RAST.CDS.986, Klebsiella_oxytoca_CAV1374__.RAST.CDS.2369, Klebsiella_oxytoca_CAV1374__.RAST.CDS.4342, Klebsiella_oxytoca_CAV1374__.RAST.CDS.174, Klebsiella_oxytoca_CAV1374__.RAST.CDS.173, Klebsiella_oxytoca_CAV1374__.RAST.CDS.2383, Klebsiella_oxytoca_CAV1374__.RAST.CDS.2391, Klebsiella_oxytoca_CAV1374__.RAST.CDS.5536, Klebsiella_oxytoca_CAV1374__.RAST.CDS.5531, Klebsiella_oxytoca_CAV1374__.RAST.CDS.5533, Klebsiella_oxytoca_CAV1374__.RAST.CDS.5530, Klebsiella_oxytoca_CAV1374__.RAST.CDS.117, Klebsiella_oxytoca_CAV1374__.RAST.CDS.1113, Klebsiella_oxytoca_CAV1374__.RAST.CDS.5419

Subsystem: Cell wall biosynthesis